Dimethylallyl diphosphate biosynthesis in Falsochrobactrum ovis

Class: Isoprenoid biosynthesis. Proteins placed by automatic annotation (unreviewed entries).

Sub-pathway: dimethylallyl diphosphate from (2E)-4-hydroxy-3-methylbutenyl diphosphate
Step 1 of 1: 4-hydroxy-3-methylbut-2-enyl diphosphate reductase (EC 1.17.7.4). Genes: ispH (C7374_101629, A0A364JZX5)
  dimethylallyl diphosphate + 2 oxidized [2Fe-2S]-[ferredoxin] + H2O = (2E)-4-hydroxy-3-methylbut-2-enyl diphosphate + 2 reduced [2Fe-2S]-[ferredoxin] + 2 H(+) [RHEA:24825]
  isopentenyl diphosphate + 2 oxidized [2Fe-2S]-[ferredoxin] + H2O = (2E)-4-hydroxy-3-methylbut-2-enyl diphosphate + 2 reduced [2Fe-2S]-[ferredoxin] + 2 H(+) [RHEA:24488]
